Lanosterol biosynthesis in Laticauda laticaudata

Class: Terpene metabolism. Proteins placed by automatic annotation (unreviewed entries).

Sub-pathway: lanosterol from farnesyl diphosphate
Step 1 of 3: squalene synthase (EC 2.5.1.21). Genes: FDFT1 (A0A8C5RRQ7)
  2 (2E,6E)-farnesyl diphosphate + NADPH + H(+) = squalene + 2 diphosphate + NADP(+) [RHEA:32295]
  2 (2E,6E)-farnesyl diphosphate + NADH + H(+) = squalene + 2 diphosphate + NAD(+) [RHEA:32299]
  2 (2E,6E)-farnesyl diphosphate = presqualene diphosphate + diphosphate [RHEA:22672]
  presqualene diphosphate + NADH + H(+) = squalene + diphosphate + NAD(+) [RHEA:22228]
  presqualene diphosphate + NADPH + H(+) = squalene + diphosphate + NADP(+) [RHEA:22232]
Step 2 of 3: squalene monooxygenase (EC 1.14.14.17). Genes: SQLE (A0A8C5RZ75)
  squalene + reduced [NADPH--hemoprotein reductase] + O2 = (S)-2,3-epoxysqualene + oxidized [NADPH--hemoprotein reductase] + H2O + H(+) [RHEA:25282]
